S-adenosyl-L-methionine biosynthesis in Spirosoma arboris

Class: Amino-acid biosynthesis. Proteins placed by automatic annotation (unreviewed entries).

Sub-pathway: S-adenosyl-L-methionine from L-methionine
Step 1 of 1: methionine adenosyltransferase (EC 2.5.1.6). Genes: metK (GO755_15970, A0A7K1SCK1)
  L-methionine + ATP + H2O = S-adenosyl-L-methionine + phosphate + diphosphate [RHEA:21080]
